Organism: Micromonospora arida. Proteins placed by automatic annotation (unreviewed entries).

Sub-pathway: D-glyceraldehyde 3-phosphate and beta-D-fructose 6-phosphate from D-ribose 5-phosphate and D-xylulose 5-phosphate (non-oxidative stage)
Step 2 of 3: transaldolase (EC 2.2.1.2). Genes: tal (DLJ58_04230, A0A3N9XJC9)
  D-sedoheptulose 7-phosphate + D-glyceraldehyde 3-phosphate = D-erythrose 4-phosphate + beta-D-fructose 6-phosphate [RHEA:17053]

Sub-pathway: D-ribulose 5-phosphate from D-glucose 6-phosphate (oxidative stage)
Step 1 of 3: glucose-6-phosphate dehydrogenase (NADP(+)) (EC 1.1.1.49); glucose-6-phosphate dehydrogenase [NAD(P)(+)] (EC 1.1.1.363). Genes: zwf (DLJ58_16400, A0A3N9X7G2), zwf (DLJ58_12105, A0A3N9XS12), zwf (DLJ58_04240, A0A3N9XZZ9)
  D-glucose 6-phosphate + NADP(+) = 6-phospho-D-glucono-1,5-lactone + NADPH + H(+) [RHEA:15841]
Step 2 of 3: 6-phosphogluconolactonase (EC 3.1.1.31). Genes: pgl (DLJ58_04250, A0A3N9XJA6)
  6-phospho-D-glucono-1,5-lactone + H2O = 6-phospho-D-gluconate + H(+) [RHEA:12556]
Step 3 of 3: phosphogluconate dehydrogenase (NADP(+)-dependent, decarboxylating) (EC 1.1.1.44). Genes: DLJ58_00590 (A0A3N9XQY2)
  6-phospho-D-gluconate + NADP(+) = D-ribulose 5-phosphate + CO2 + NADPH [RHEA:10116]

Pathway: pentose phosphate pathway (carbohydrate degradation) in Micromonospora arida.
